Organism: Legionella drozanskii LLAP-1. Proteins placed by automatic annotation (unreviewed entries).

Sub-pathway: glycine from L-threonine
Step 1 of 2: L-threonine 3-dehydrogenase (EC 1.1.1.103). Genes: tdh (Ldro_1230, A0A0W0SW96)
  L-threonine + NAD(+) = (2S)-2-amino-3-oxobutanoate + NADH + H(+) [RHEA:13161]
Step 2 of 2: glycine C-acetyltransferase (EC 2.3.1.29). Genes: kbl (Ldro_1229, A0A0W0SW67)
  glycine + acetyl-CoA = (2S)-2-amino-3-oxobutanoate + CoA [RHEA:20736]

Pathway: L-threonine degradation via oxydo-reductase pathway (amino-acid degradation) in Legionella drozanskii LLAP-1.
